Lipoprotein biosynthesis (diacylglyceryl transfer) in Consotaella salsifontis

Class: Protein modification. Proteins placed by automatic annotation (unreviewed entries).

Member: phosphatidylglycerol--prolipoprotein diacylglyceryl transferase (EC 2.5.1.145). Genes: lgt (SAMN05428963_104168, A0A1T4PUS0)
  L-cysteinyl-[prolipoprotein] + a 1,2-diacyl-sn-glycero-3-phospho-(1'-sn-glycerol) = an S-1,2-diacyl-sn-glyceryl-L-cysteinyl-[prolipoprotein] + sn-glycerol 1-phosphate + H(+) [RHEA:56712]
